# Multi-process regulation > retrograde signalling > organellar-signalling mediator (RCD1)

Organism: Manihot esculenta
Source: MapMan bin assignment (MapMan store resource 540)

Genes assigned to this bin (3):
- LOC110605965 (probable inactive poly [ADP-ribose] polymerase SRO3)
- LOC110619706 (inactive poly [ADP-ribose] polymerase RCD1)
- LOC110624148 (inactive poly [ADP-ribose] polymerase RCD1)

Identifier: 27.15.3
Parent bin: Multi-process regulation > retrograde signalling
